palmitate biosynthesis II (bacteria and plants)

Organism: Anacardium occidentale
Source: CashewCyc enzyme list, placed on PMN pathways by enzyme name (computationally predicted pathway/genome database)

Identifier: PWY-5971
Synonyms: palmitate biosynthesis II (bacteria and plant cytoplasm)
Pathway class: Palmitate Biosynthesis
Part of: superpathway of fatty acid biosynthesis II (plant)
Linked pathways: an acetoacetyl-[acp] -> fatty acid biosynthesis initiation I; an octanoyl-[acp] -> lipoate biosynthesis and incorporation I; a (2E)-dec-2-enoyl-[acp] -> (5Z)-dodecenoate biosynthesis I; a (3R)-3-hydroxytetradecanoyl-[acp] -> lipid IVA biosynthesis
Evidence in the reference record: experimental

Summary (from the reference record of this pathway):
Palmitate is one of the most common saturated fatty acids found in animals and plants. It was discovered by Edmond Frémy in 1840 in saponified palm oil, of which it is a major component, and was named "palmitique". Palmitate is synthesized by stepwise condensation of C2 units to a growing acyl chain. Each elongation cycle results in the addition of two carbons to the acyl chain, and consists of four separate reactions. The first step is the condensation of a C2 unit with the nascent [acp]-bound acyl, forming a beta-ketoacyl-[acp] and CO2. This step is followed by reduction to a (3R)-3-hydroxyacyl-[acp], dehydration to a trans-delta2-enoyl-acyl-[acp], and a final reduction to form the elongated fatty acid-[acp]. This chain of event repeats itself several times, until the final product, palmitoyl-[acp], is formed. In plants, condensing enzyme KASI catalyzes the elongation cycle from C4 to C16 carbon length, and uses malonyl-ACP as the donor of C2 units. On the other hand, animals and lower eukaryotes such as yeast use malonyl-CoA as the C2 donor. Palmitoyl-[acp] is further extended to stearoyl-[acp] (see stearate biosynthesis II (bacteria and plants)) by condensing enzyme KASII. Additional specific condensing enzymes are required for further chain elongation to synthesize very long chain fatty acids (see very long chain fatty acid biosynthesis I).

Reaction steps:
1. an acetoacetyl-[acp] + NADPH + H+ => a (3R)-3-hydroxybutanoyl-[acp] + NADP+ (EC 1.1.1.100; RXN-9514)
   no enzyme is linked to this step in the database
2. a (3R)-3-hydroxybutanoyl-[acp] => H2O + a (2E)-but-2-enoyl-[acp] (EC 4.2.1.59; 4.2.1.58-RXN)
   no enzyme is linked to this step in the database
3. a (2E)-but-2-enoyl-[acp] + NADH + H+ => a butanoyl-[acp] + NAD+ (EC 1.3.1.9; RXN-9657)
   no enzyme is linked to this step in the database
4. a butanoyl-[acp] + a malonyl-[acp] + H+ => a 3-oxohexanoyl-[acp] + CO2 + a soluble [acyl-carrier protein] (EC 2.3.1.179, 2.3.1.41; RXN-9516)
   no enzyme is linked to this step in the database
5. a 3-oxohexanoyl-[acp] + NADPH + H+ => a (3R)-3-hydroxyhexanoyl-[acp] + NADP+ (EC 1.1.1.100; RXN-9518)
   no enzyme is linked to this step in the database
6. a (3R)-3-hydroxyhexanoyl-[acp] => a (2E)-hex-2-enoyl-[acp] + H2O (EC 4.2.1.59; RXN-9520)
   no enzyme is linked to this step in the database
7. a (2E)-hex-2-enoyl-[acp] + NADH + H+ => a hexanoyl-[acp] + NAD+ (EC 1.3.1.9; RXN-9658)
   no enzyme is linked to this step in the database
8. a hexanoyl-[acp] + a malonyl-[acp] + H+ => a 3-oxooctanoyl-[acp] + CO2 + a soluble [acyl-carrier protein] (EC 2.3.1.179, 2.3.1.41; RXN-9523)
   no enzyme is linked to this step in the database
9. a 3-oxooctanoyl-[acp] + NADPH + H+ => a (3R)-3-hydroxyoctanoyl-[acp] + NADP+ (EC 1.1.1.100; RXN-9524)
   no enzyme is linked to this step in the database
10. a (3R)-3-hydroxyoctanoyl-[acp] => a (2E)-oct-2-enoyl-[acp] + H2O (EC 4.2.1.59; 4.2.1.59-RXN)
   no enzyme is linked to this step in the database
11. a (2E)-oct-2-enoyl-[acp] + NADH + H+ => an octanoyl-[acp] + NAD+ (EC 1.3.1.9; RXN-9659)
   no enzyme is linked to this step in the database
12. an octanoyl-[acp] + a malonyl-[acp] + H+ => a 3-oxodecanoyl-[acp] + CO2 + a soluble [acyl-carrier protein] (EC 2.3.1.179, 2.3.1.41; RXN-9527)
   no enzyme is linked to this step in the database
13. a 3-oxodecanoyl-[acp] + NADPH + H+ => a (3R)-3-hydroxydecanoyl-[acp] + NADP+ (EC 1.1.1.100; RXN-9528)
   no enzyme is linked to this step in the database
14. a (3R)-3-hydroxydecanoyl-[acp] => a (2E)-dec-2-enoyl-[acp] + H2O (EC 4.2.1.59; RXN-9655)
   no enzyme is linked to this step in the database
15. a (2E)-dec-2-enoyl-[acp] + NADH + H+ => a decanoyl-[acp] + NAD+ (EC 1.3.1.9; RXN-9660)
   no enzyme is linked to this step in the database
16. a decanoyl-[acp] + a malonyl-[acp] + H+ => a 3-oxododecanoyl-[acp] + CO2 + a soluble [acyl-carrier protein] (EC 2.3.1.179, 2.3.1.41; RXN-9531)
   no enzyme is linked to this step in the database
17. a 3-oxododecanoyl-[acp] + NADPH + H+ => a (3R)-3-hydroxydodecanoyl-[acp] + NADP+ (EC 1.1.1.100; RXN-9532)
   no enzyme is linked to this step in the database
18. a (3R)-3-hydroxydodecanoyl-[acp] => a (2E)-dodec-2-enoyl-[acp] + H2O (EC 4.2.1.59; RXN-9533)
   no enzyme is linked to this step in the database
19. a (2E)-dodec-2-enoyl-[acp] + NADH + H+ => a dodecanoyl-[acp] + NAD+ (EC 1.3.1.9; RXN-9661)
   no enzyme is linked to this step in the database
20. a dodecanoyl-[acp] + a malonyl-[acp] + H+ => a 3-oxotetradecanoyl-[acp] + CO2 + a soluble [acyl-carrier protein] (EC 2.3.1.41, 2.3.1.179; RXN-9535)
   no enzyme is linked to this step in the database
21. a 3-oxotetradecanoyl-[acp] + NADPH + H+ => a (3R)-3-hydroxytetradecanoyl-[acp] + NADP+ (EC 1.1.1.100; RXN-9536)
   no enzyme is linked to this step in the database
22. a (3R)-3-hydroxytetradecanoyl-[acp] => a (2E)-tetradec-2-enoyl-[acp] + H2O (EC 4.2.1.59; RXN-9537)
   no enzyme is linked to this step in the database
23. a (2E)-tetradec-2-enoyl-[acp] + NADH + H+ => a myristoyl-[acp] + NAD+ (EC 1.3.1.9; RXN-9662)
   no enzyme is linked to this step in the database
24. a myristoyl-[acp] + a malonyl-[acp] + H+ => a 3-oxohexadecanoyl-[acp] + CO2 + a soluble [acyl-carrier protein] (EC 2.3.1.179, 2.3.1.41; RXN-9539)
   no enzyme is linked to this step in the database
25. a 3-oxohexadecanoyl-[acp] + NADPH + H+ => a (3R)-3-hydroxyhexadecanoyl-[acp] + NADP+ (EC 1.1.1.100; RXN-9540)
   no enzyme is linked to this step in the database
26. a (3R)-3-hydroxyhexadecanoyl-[acp] => H2O + a (2E)-hexadec-2-enoyl-[acp] (EC 4.2.1.59; 4.2.1.61-RXN)
   no enzyme is linked to this step in the database
27. a (2E)-hexadec-2-enoyl-[acp] + NADH + H+ => a palmitoyl-[acp] + NAD+ (EC 1.3.1.9; RXN-9663)
   no enzyme is linked to this step in the database
28. a palmitoyl-[acp] + H2O => palmitate + a soluble [acyl-carrier protein] + H+ (EC 3.1.2.14; RXN-9549)
   no enzyme is linked to this step in the database
29. palmitate + coenzyme A + ATP => palmitoyl-CoA + diphosphate + AMP (EC 6.2.1.3; RXN-9623)
   enzyme: palmitate-CoA ligase, encoded by Anaoc.0008s0478, Anaoc.1356s0003, Anaoc.0012s0360, Anaoc.0003s1480, Anaoc.0002s1706, Anaoc.0834s0012, Anaoc.0006s1561, Anaoc.0011s0472, Anaoc.0015s0160, Anaoc.0005s2072, Anaoc.0009s0941
30. a dodecanoyl-[acp] + H2O => a soluble [acyl-carrier protein] + laurate + H+ (EC 3.1.2.21; 3.1.2.21-RXN)
   no enzyme is linked to this step in the database
   follows step 19
31. laurate + coenzyme A + ATP => lauroyl-CoA + diphosphate + AMP (EC 6.2.1.2, 6.2.1.3; RXN-16393)
   no enzyme is linked to this step in the database

Genes (11): Anaoc.0008s0478, Anaoc.1356s0003, Anaoc.0012s0360, Anaoc.0003s1480, Anaoc.0002s1706, Anaoc.0834s0012, Anaoc.0006s1561, Anaoc.0011s0472, Anaoc.0015s0160, Anaoc.0005s2072, Anaoc.0009s0941
